L-serine biosynthesis in Corallococcus llansteffanensis

Class: Amino-acid biosynthesis. Proteins placed by automatic annotation (unreviewed entries).

Sub-pathway: L-serine from 3-phospho-D-glycerate
Step 1 of 3: phosphoglycerate dehydrogenase (EC 1.1.1.95); 2-oxoglutarate reductase (EC 1.1.1.399). Genes: D7V93_35805 (A0A3A8NKT3)
  (2R)-3-phosphoglycerate + NAD(+) = 3-phosphooxypyruvate + NADH + H(+) [RHEA:12641]
  (R)-2-hydroxyglutarate + NAD(+) = 2-oxoglutarate + NADH + H(+) [RHEA:49612]
Step 2 of 3: phosphoserine transaminase (EC 2.6.1.52). Genes: serC (D7V93_42275, A0A3A8MYY2)
  O-phospho-L-serine + 2-oxoglutarate = 3-phosphooxypyruvate + L-glutamate [RHEA:14329]
  4-(phosphooxy)-L-threonine + 2-oxoglutarate = (R)-3-hydroxy-2-oxo-4-phosphooxybutanoate + L-glutamate [RHEA:16573]
Step 3 of 3: phosphoserine phosphatase (EC 3.1.3.3). Genes: serB (D7V93_25900, A0A3A8PCP5)
  O-phospho-D-serine + H2O = D-serine + phosphate [RHEA:24873]
  O-phospho-L-serine + H2O = L-serine + phosphate [RHEA:21208]
